# Lipid metabolism > galactolipid and sulfolipid biosynthesis > plastidial UDP-glucose pyrophosphorylase (UGP)

Organism: Chenopodium quinoa
Source: MapMan bin assignment (MapMan store resource 546)

Genes assigned to this bin (2):
- aur62012278-ra
- aur62022920-ra

Identifier: 5.3.5
Parent bin: Lipid metabolism > galactolipid and sulfolipid biosynthesis
